Organism: Sinomonas atrocyanea. Proteins placed by automatic annotation (unreviewed entries).

Sub-pathway: phenylpyruvate from prephenate
Step 1 of 1: prephenate dehydratase (EC 4.2.1.51). Genes: pheA (SA2016_0259, A0A126ZUZ6), SA2016_2704 (A0A127A1Q8)
  prephenate + H(+) = 3-phenylpyruvate + CO2 + H2O [RHEA:21648]

Pathway: L-phenylalanine biosynthesis (amino-acid biosynthesis) in Sinomonas atrocyanea.
